MapMan bin: Protein modification > lipidation > glycophosphatidylinositol (GPI) anchor addition > GPI pre-assembly > mannosyltransferase-I complex
Species: Avicennia marina
Database: MapMan bin assignment (PLAZA 5.0)
Identifier: 18.3.4.1.3
Parent bin: Protein modification > lipidation > glycophosphatidylinositol (GPI) anchor addition > GPI pre-assembly
Child terms with annotated genes: Protein modification > lipidation > glycophosphatidylinositol (GPI) anchor addition > GPI pre-assembly > mannosyltransferase-I complex > alpha-1,4-mannosyltransferase component PIG-M (1); Protein modification > lipidation > glycophosphatidylinositol (GPI) anchor addition > GPI pre-assembly > mannosyltransferase-I complex > stabilizing component PIG-X (1)

Protein modification > lipidation > glycophosphatidylinositol (GPI) anchor addition > GPI pre-assembly > mannosyltransferase-I complex > alpha-1,4-mannosyltransferase component PIG-M (1):
MSTRG.2598

Protein modification > lipidation > glycophosphatidylinositol (GPI) anchor addition > GPI pre-assembly > mannosyltransferase-I complex > stabilizing component PIG-X (1):
MSTRG.1995
